Peroxisome - Corynebacterium pseudokroppenstedtii
KEGG pathway cpsk04146
Organism: Corynebacterium pseudokroppenstedtii (Prokaryotes > Bacteria > Actinomycetota > Corynebacterium)
Genes are placed on KEGG's reference pathway by orthology. The organism may not use every step.
Only part of this genome's gene assignments is listed here.
Class: Cellular Processes > Transport and catabolism

Genes:
- mvk (Q0N40_00145): mevalonate kinase [K00869; EC 2.7.1.36]
